A KEGG organism pathway
Organism: Xanthomonas medicagonis (Prokaryotes > Bacteria > other Gammaproteobacteria > Xanthomonas)
Derived from the reference map by orthology, which does not show that the pathway is active here.
Only part of this genome's gene assignments is listed here.

Interactions and regulation (reference wiring, genes placed by orthology):
UDPMurNAc(oyl-L-Ala-D-gamma-Glu-L-Lys-D-Ala-D-Ala) inhibits AB3X07_17690 [ampR].
AB3X07_17690 [ampR] represses expression of AB3X07_07050 [ampC].
nagZ indirectly inhibits AB3X07_17690 [ampR].
nagZ indirectly inhibits AB3X07_05485 [blaI]/AB3X07_16940 [blaI].
AB3X07_05485 [blaI]/AB3X07_16940 [blaI] represses expression of bla.
AB3X07_05215 [adeS] indirectly activates AB3X07_05200 [adeB].
AB3X07_07050 [ampC] inhibits beta-Lactam antibiotics.
beta-Lactam antibiotics inhibits AB3X07_05375 [mrcA], mrdA, AB3X07_18785 [ftsI], the complex of AB3X07_08145 [acrB]/AB3X07_05200 [adeB] + AB3X07_05540 [acrA]/AB3X07_05905 [acrA]/AB3X07_09985 [acrA] and AB3X07_13415 [abcA].
beta-Lactam antibiotics activates AB3X07_05490 [blaR1].
AB3X07_05490 [blaR1] inhibits AB3X07_05485 [blaI]/AB3X07_16940 [blaI].
bla inhibits beta-Lactam antibiotics.
AB3X07_05210 [adeR] indirectly activates AB3X07_05200 [adeB].

Genes:
nagZ (AB3X07_15825): (GenBank) beta-N-acetylhexosaminidase [K01207; EC 3.2.1.52]
AB3X07_07050: serine hydrolase domain-containing protein [K01467; EC 3.5.2.6]
AB3X07_05485: BlaI/MecI/CopY family transcriptional regulator [K02171]
AB3X07_16940: BlaI/MecI/CopY family transcriptional regulator [K02171]
AB3X07_05490: TonB family protein [K02172]
AB3X07_05540: efflux RND transporter periplasmic adaptor subunit [K03585]
AB3X07_05905: efflux RND transporter periplasmic adaptor subunit [K03585]
AB3X07_09985: efflux RND transporter periplasmic adaptor subunit [K03585]
AB3X07_18785: peptidoglycan D,D-transpeptidase FtsI family protein [K03587; EC 3.4.16.4]
AB3X07_05375: penicillin-binding protein 1A [K05366; EC 2.4.99.28, 3.4.16.4]
mrdA (AB3X07_04075): (GenBank) penicillin-binding protein 2 [K05515; EC 3.4.16.4]
bla (AB3X07_06425): (GenBank) class A beta-lactamase [K17836; EC 3.5.2.6]
bla (AB3X07_06430): (GenBank) class A beta-lactamase [K17836; EC 3.5.2.6]
AB3X07_17690: LysR family transcriptional regulator [K17850]
AB3X07_13415: ABC transporter ATP-binding protein [K18104; EC 7.6.2.2]
AB3X07_08145: efflux RND transporter permease subunit [K18138]
AB3X07_05215: ATP-binding protein [K18143; EC 2.7.13.3]
AB3X07_05210: response regulator [K18144]
AB3X07_05200: multidrug efflux RND transporter permease subunit [K18146]

This pathway is beta-Lactam resistance - Xanthomonas medicagonis.
KEGG pathway xmd01501
Class: Human Diseases > Drug resistance: antimicrobial

The beta-lactam antibiotics are the most widely used group of antibiotics, which exert their effect by interfering with the structural crosslinking of peptidoglycans in bacterial cell walls. Over the past decades, a rapid increase in the number of beta-lactam-resistant clinical isolates is observed. Bacterial resistance to beta-lactam antibiotics can be achieved by any of the following strategies: producing inactivating enzymes called beta-lactamases, altering the beta-lactam targets of penicillin-binding proteins (PBPs), reducing transport of beta-lactams into the periplasmic space via changes in porins, and using the mechanisms for exclusion of beta-lactams by way of efflux pumps. Resistance may result from intrinsic properties of organisms, through gene mutations, and through plasmid- and transposon-specified genes.

Modules complete in this genome:
beta-Lactam resistance, Bla system (M00627)
Multidrug resistance, efflux pump AdeABC (M00649)
